Urea degradation in Aliiruegeria haliotis

Class: Nitrogen metabolism. Proteins placed by automatic annotation (unreviewed entries).

Sub-pathway: CO(2) and NH(3) from urea (urease route)
Step 1 of 1: urease (EC 3.5.1.5). Genes: ureB (CLV78_102392, A0A2T0RVJ3), ureA (CLV78_102394, A0A2T0RVN7), ureC (CLV78_102389, A0A2T0RVQ8)
  urea + 2 H2O + H(+) = hydrogencarbonate + 2 NH4(+) [RHEA:20557]
